MapMan bin: Cellular respiration > oxidative phosphorylation > cytochrome c oxidase complex > core components > component COX2
Species: Brassica rapa
Database: MapMan bin assignment (PLAZA 5.0)
Identifier: 2.4.5.1.2
Parent bin: Cellular respiration > oxidative phosphorylation > cytochrome c oxidase complex > core components

Genes assigned to this bin (4):
- BraSC48t46243Z
- BraSC48t46334Z
- BraSC54t46353Z
- BraSC54t46371Z
